homoglutathione biosynthesis

Organism: Medicago truncatula
Source: MtruncatulaCyc table of 20230103 (computationally predicted pathway/genome database)

Identifier: PWY-6840
Pathway class: Reductant Biosynthesis
Linked pathways: γ-L-glutamyl-L-cysteinyl-β-alanine -> homophytochelatin biosynthesis
Expected taxonomic range: Fabaceae
Expected taxonomic range: Fabaceae
References: PMID 15937325, 19948790, 10557236, 14601672

Summary (from the reference record of this pathway):
The tripeptide glutathione plays an important role in cellular redox control and detoxification of heavy metals, electrophilic xenobiotics, and toxic side products of normal plant metabolism. In some legume tissues, homoglutathione can partially or completely replace glutathione [PMID 14601672]. The initial step of homoglutathione biosynthesis resembles that of glutathione biosynthesis. Once the dipeptide γ-glutamylcysteine was formed in the initial reaction, a β-alanine residue is added to form homoglutathione.

Reaction steps:
1. L-glutamate + L-cysteine + ATP => γ-L-glutamyl-L-cysteine + ADP + phosphate + H+ (EC 6.3.2.2; GLUTCYSLIG-RXN)
   enzyme: glutamate—cysteine ligase, encoded by MtrunA17_Chr5g0397421, MtrunA17_Chr5g0397431, MtrunA17_Chr5g0397441, MtrunA17_Chr5g0397471, MtrunA17_Chr8g0386791
2. β-alanine + γ-L-glutamyl-L-cysteine + ATP => H+ + phosphate + γ-L-glutamyl-L-cysteinyl-β-alanine + ADP (EC 6.3.2.23; HOMOGLUTATHIONE-SYNTHASE-RXN)
   enzyme: homoglutathione synthetase, encoded by MtrunA17_Chr7g0273131, MtrunA17_Chr7g0273141

Genes (7): MtrunA17_Chr5g0397421, MtrunA17_Chr5g0397431, MtrunA17_Chr5g0397441, MtrunA17_Chr5g0397471, MtrunA17_Chr8g0386791, MtrunA17_Chr7g0273131, MtrunA17_Chr7g0273141
